Tetrahydrofolate interconversion in Helicobacter fennelliae MRY12-0050

Class: One-carbon metabolism. Proteins placed by automatic annotation (unreviewed entries).

Member: glycine hydroxymethyltransferase (EC 2.1.2.1). Genes: glyA (HFN_2250, T1DVL2)
  (6R)-5,10-methylene-5,6,7,8-tetrahydrofolate + glycine + H2O = (6S)-5,6,7,8-tetrahydrofolate + L-serine [RHEA:15481]
Member: methylenetetrahydrofolate reductase (NADH) (EC 1.5.1.54); methylenetetrahydrofolate reductase [NAD(P)H] (EC 1.5.1.20). Genes: HFN_1106 (T1D3Q3)
  (6S)-5-methyl-5,6,7,8-tetrahydrofolate + NAD(+) = (6R)-5,10-methylene-5,6,7,8-tetrahydrofolate + NADH + H(+) [RHEA:19821]
Member: methylenetetrahydrofolate dehydrogenase (NADP(+)) (EC 1.5.1.5); methenyltetrahydrofolate cyclohydrolase (EC 3.5.4.9). Genes: folD (HFN_1336, T1DXA5)
  (6R)-5,10-methylene-5,6,7,8-tetrahydrofolate + NADP(+) = (6R)-5,10-methenyltetrahydrofolate + NADPH [RHEA:22812]
  (6R)-5,10-methenyltetrahydrofolate + H2O = (6R)-10-formyltetrahydrofolate + H(+) [RHEA:23700]
